Penicillin and cephalosporin biosynthesis - Burkholderia semiarida
KEGG pathway bser00311
Organism: Burkholderia semiarida (Prokaryotes > Bacteria > Betaproteobacteria > Burkholderia)
Genes are placed on KEGG's reference pathway by orthology. The organism may not use every step.
Only part of this genome's gene assignments is listed here.
Class: Metabolism > Biosynthesis of other secondary metabolites

## Reactions
  Penicillin => Penicilloic acid. Penicillin + H2O <=> Penicilloic acid (R06363, EC 3.5.2.6). Catalysed by beta-lactamase class A: blaPEN-B (R0290_17455), bla (R0290_27835).
